DTTP biosynthesis in Chthoniobacter flavus Ellin428

Class: Pyrimidine metabolism. Proteins placed by automatic annotation (unreviewed entries).

Member: thymidylate synthase (EC 2.1.1.45). Genes: thyA (CfE428DRAFT_3384, B4D396)
  dUMP + (6R)-5,10-methylene-5,6,7,8-tetrahydrofolate = 7,8-dihydrofolate + dTMP [RHEA:12104]
